Organism: Peltaster fructicola. Proteins placed by automatic annotation (unreviewed entries).

Sub-pathway: L-alanine and anthranilate from L-kynurenine
Step 1 of 1: kynureninase (EC 3.7.1.3). Genes: BNA5 (AMS68_000604, A0A6H0XK23)
  3-hydroxy-L-kynurenine + H2O = 3-hydroxyanthranilate + L-alanine + H(+) [RHEA:25143]
  L-kynurenine + H2O = anthranilate + L-alanine + H(+) [RHEA:16813]

Pathway: L-kynurenine degradation (amino-acid degradation) in Peltaster fructicola.
